phospholipid desaturation

Organism: Solanum pennellii
Source: SpennelliiCyc enzyme list, placed on PMN pathways by enzyme name (computationally predicted pathway/genome database)

Steps:
1. 1-oleoyl-2-oleoyl-phosphatidylcholine + dioxygen + 2 ferrocytochrome b5 + 2 H+ => 1-linoleoyl-2-oleoyl-phosphatidylcholine + 2 H2O + 2 ferricytochrome b5 (EC 1.14.19.22; RXN-8320)
   no enzyme is linked to this step in the database
2. 1-linoleoyl-2-oleoyl-phosphatidylcholine + dioxygen + 2 ferrocytochrome b5 + 2 H+ => 1-α-linolenoyl-2-oleoyl-phosphatidylcholine + 2 H2O + 2 ferricytochrome b5 (EC 1.14.19.25; RXN-8321)
   no enzyme is linked to this step in the database
3. 1-α-linolenoyl-2-oleoyl-phosphatidylcholine + dioxygen + 2 ferrocytochrome b5 + 2 H+ => 1-α-linolenoyl-2-linoleoyl-phosphatidylcholine + 2 H2O + 2 ferricytochrome b5 (EC 1.14.19.22; RXN-8330)
   no enzyme is linked to this step in the database
4. 1-oleoyl-2-oleoyl-phosphatidylcholine + dioxygen + 2 ferrocytochrome b5 + 2 H+ => 1-oleoyl-2-linoleoyl-phosphatidylcholine + 2 H2O + 2 ferricytochrome b5 (EC 1.14.19.22; RXN-8327)
   no enzyme is linked to this step in the database
5. 1-oleoyl-2-linoleoyl-phosphatidylcholine + dioxygen + 2 ferrocytochrome b5 + 2 H+ => 1-linoleoyl-2-linoleoyl-phosphatidylcholine + 2 H2O + 2 ferricytochrome b5 (EC 1.14.19.22; RXN-8322)
   no enzyme is linked to this step in the database
6. 1-linoleoyl-2-linoleoyl-phosphatidylcholine + dioxygen + 2 ferrocytochrome b5 + 2 H+ => 1-α-linolenoyl-2-linoleoyl-phosphatidylcholine + 2 H2O + 2 ferricytochrome b5 (EC 1.14.19.25; RXN-8323)
   no enzyme is linked to this step in the database
7. 1-α-linolenoyl-2-linoleoyl-phosphatidylcholine + dioxygen + 2 ferrocytochrome b5 + 2 H+ => 1-α-linolenoyl-2-α-linolenoyl-phosphatidylcholine + 2 H2O + 2 ferricytochrome b5 (EC 1.14.19.25; RXN-8331)
   no enzyme is linked to this step in the database
   follows step 3
8. 1-oleoyl-2-linoleoyl-phosphatidylcholine + dioxygen + 2 ferrocytochrome b5 + 2 H+ => 1-oleoyl-2-α-linolenoyl-phosphatidylcholine + 2 H2O + 2 ferricytochrome b5 (EC 1.14.19.25; RXN-8326)
   no enzyme is linked to this step in the database
   follows step 4
9. 1-oleoyl-2-α-linolenoyl-phosphatidylcholine + dioxygen + 2 ferrocytochrome b5 + 2 H+ => 1-linoleoyl-2-α-linolenoyl-phosphatidylcholine + 2 H2O + 2 ferricytochrome b5 (EC 1.14.19.22; RXN-8324)
   no enzyme is linked to this step in the database
10. 1-linoleoyl-2-oleoyl-phosphatidylcholine + dioxygen + 2 ferrocytochrome b5 + 2 H+ => 1-linoleoyl-2-linoleoyl-phosphatidylcholine + 2 H2O + 2 ferricytochrome b5 (EC 1.14.19.22; RXN-8328)
   no enzyme is linked to this step in the database
   follows step 1
11. 1-linoleoyl-2-linoleoyl-phosphatidylcholine + dioxygen + 2 ferrocytochrome b5 + 2 H+ => 1-linoleoyl-2-α-linolenoyl-phosphatidylcholine + 2 H2O + 2 ferricytochrome b5 (EC 1.14.19.25; RXN-8329)
   no enzyme is linked to this step in the database
   follows step 5
12. 1-linoleoyl-2-α-linolenoyl-phosphatidylcholine + dioxygen + 2 ferrocytochrome b5 + 2 H+ => 1-α-linolenoyl-2-α-linolenoyl-phosphatidylcholine + 2 H2O + 2 ferricytochrome b5 (EC 1.14.19.25; RXN-8325)
   no enzyme is linked to this step in the database
   follows step 9
13. 1-oleoyl-2-palmitoyl-phosphatidylglycerol + dioxygen + 2 reduced ferredoxin [iron-sulfur] cluster + 2 H+ => 1-linoleoyl-2-palmitoyl-phosphatidylglycerol + 2 H2O + 2 oxidized ferredoxin [iron-sulfur] cluster (EC 1.14.19.23; RXN-8316)
   enzyme: 1-18:1-2-16:0-phosphatidylglycerol desaturase, encoded by Sopen07g032620
14. 1-linoleoyl-2-palmitoyl-phosphatidylglycerol + dioxygen + 2 reduced ferredoxin [iron-sulfur] cluster + 2 H+ => 1-α-linolenoyl-2-palmitoyl-phosphatidylglycerol + 2 H2O + 2 oxidized ferredoxin [iron-sulfur] cluster (EC 1.14.19.35; RXN-8317)
   enzyme: 1-18:2-2-16:0-phosphatidylglycerol desaturase, encoded by Sopen07g032620
15. 1-α-linolenoyl-2-palmitoyl-phosphatidylglycerol + dioxygen + 2 reduced ferredoxin [iron-sulfur] cluster + 2 H+ => 1-α-linolenoyl-2-(3E)-hexadecenoyl-phosphatidylglycerol + 2 H2O + 2 oxidized ferredoxin [iron-sulfur] cluster (EC 1.14.19.43; RXN-8319)
   enzyme: 1-18:3-2-16:0-phosphatidylglycerol desaturase, encoded by Sopen07g032620
16. 1-oleoyl-2-palmitoyl-phosphatidylglycerol + dioxygen + 2 reduced ferredoxin [iron-sulfur] cluster + 2 H+ => 1-oleoyl-2-(3E)-hexadecenoyl-phosphatidylglycerol + 2 H2O + 2 oxidized ferredoxin [iron-sulfur] cluster (EC 1.14.19.43; RXN-1725)
   enzyme: 1-18:1-2-16:0-phosphatidylglycerol desaturase, encoded by Sopen07g032620
17. 1-oleoyl-2-(3E)-hexadecenoyl-phosphatidylglycerol + dioxygen + 2 reduced ferredoxin [iron-sulfur] cluster + 2 H+ => 1-linoleoyl-2-(3E)-hexadecenoyl-phosphatidylglycerol + 2 H2O + 2 oxidized ferredoxin [iron-sulfur] cluster (EC 1.14.19.23; RXN-1726)
   no enzyme is linked to this step in the database
18. 1-linoleoyl-2-palmitoyl-phosphatidylglycerol + dioxygen + 2 reduced ferredoxin [iron-sulfur] cluster + 2 H+ => 1-linoleoyl-2-(3E)-hexadecenoyl-phosphatidylglycerol + 2 H2O + 2 oxidized ferredoxin [iron-sulfur] cluster (EC 1.14.19.43; RXN-8318)
   enzyme: 1-18:2-2-16:0-phosphatidylglycerol desaturase, encoded by Sopen07g032620
   follows step 13
19. 1-linoleoyl-2-(3E)-hexadecenoyl-phosphatidylglycerol + dioxygen + 2 reduced ferredoxin [iron-sulfur] cluster + 2 H+ => 1-α-linolenoyl-2-(3E)-hexadecenoyl-phosphatidylglycerol + 2 H2O + 2 oxidized ferredoxin [iron-sulfur] cluster (EC 1.14.19.35; RXN-1727)
   no enzyme is linked to this step in the database
   follows step 17
20. 1-palmitoyl-2-oleoyl-phosphatidylcholine + dioxygen + 2 ferrocytochrome b5 + 2 H+ => 1-palmitoyl-2-linoleoyl-phosphatidylcholine + 2 H2O + 2 ferricytochrome b5 (EC 1.14.19.22; RXN-8360)
   no enzyme is linked to this step in the database
21. 1-palmitoyl-2-linoleoyl-phosphatidylcholine + dioxygen + 2 ferrocytochrome b5 + 2 H+ => 1-palmitoyl-2-α-linolenoyl-phosphatidylcholine + 2 H2O + 2 ferricytochrome b5 (EC 1.14.19.25; RXN-8361)
   no enzyme is linked to this step in the database

Genes (1): Sopen07g032620

Identifier: PWY-762
Synonyms: fatty acid desaturation; polyunsaturated phospholipid biosynthesis
Pathway class: Phospholipid Biosynthesis
Evidence in the reference record: experimental
References: PMID 10677432

Summary (from the reference record of this pathway):
Fatty acids constitute a major component of plant membranes in the form of glycerolipids, mainly phosphoglycerolipids and glycosylglycerolipids. The majority of them have C16 or C18 carbon chains and are attached to the sn-1 and sn-2 positions of the glycerol backbone. In Arabidopsis, the major fatty acids are C16:0, C16:1, C16:2, C16:3, C18:1, C18:2, and C18:3. Unsaturated fatty acids are significant to membrane functions such as photosynthesis and cold tolerance. C16:3 and C18:3 together make up more than 90% of the fatty acid content of monogalactosyldiacylglycerol (MGDG), a major glycosylglycerolipid of leaf chloroplast membranes. C18:1 is desaturated from C18:0 in the form of stearoyl-ACP (oleate biosynthesis I (plants)) and is subsequently incorporated into glycerolipids. The rest of the unsaturated fatty acids, C16:1, C16:2, C16:3, C18:2 and C18:3, on the other hand, are desaturated from C16:0 or C18:1 after C16:0 and C18:1 are incorporated into glycerolipids. These latter desaturation processes are catalyzed by membrane-bound fatty acid desaturases, and occur in chloroplasts and ER. Fatty acid desaturation is best studied in Arabidopsis using desaturase mutants. The desaturation of phosphatidylglycerol occurs in the chloroplast, and the desaturation of phosphatidylcholine occurs in the ER. Note that desaturation occurs on both sn-1 and sn-2 acyl chains, and that the order of the desaturation steps on one chain versus the other is not known. Here, all the possible steps are presented.
